flavonol biosynthesis

Organism: Oryza sativa japonica
Source: OryzaCyc PMN 17 (computationally predicted pathway/genome database)

Steps:
1. (+)-dihydrokaempferol + Red-NADPH-Hemoprotein-Reductases + dioxygen => (+)-taxifolin + Ox-NADPH-Hemoprotein-Reductases + H2O + H+ (EC 1.14.14.82; RXN-525)
   no enzyme is linked to this step in the database
2. (+)-taxifolin + dioxygen + Red-NADPH-Hemoprotein-Reductases => (+)-dihydromyricetin + Ox-NADPH-Hemoprotein-Reductases + H2O (EC 1.14.13; RXN-13718)
   no enzyme is linked to this step in the database
3. (+)-dihydrokaempferol + dioxygen + Red-NADPH-Hemoprotein-Reductases => (+)-dihydromyricetin + Ox-NADPH-Hemoprotein-Reductases + H2O + H+ (EC 1.14.14.81; RXN-7782)
   no enzyme is linked to this step in the database
4. (+)-dihydromyricetin + 2-oxoglutarate + dioxygen => myricetin + succinate + CO2 + H2O (EC 1.14.20.6; RXN-8450)
   no enzyme is linked to this step in the database
   follows step 2
5. (+)-dihydrokaempferol + 2-oxoglutarate + dioxygen => kaempferol + succinate + CO2 + H2O + H+ (EC 1.14.20.6; RXN1F-93)
   no enzyme is linked to this step in the database
6. kaempferol + Red-NADPH-Hemoprotein-Reductases + dioxygen => quercetin + Ox-NADPH-Hemoprotein-Reductases + H2O (EC 1.14.14.82; RXN-12510)
   enzyme: kaempferol 3'-monooxygenase, encoded by CYP75B3 (Os10g0320100); evidence: PMID 18726614. Note: The CYP75B3 gene of rice was considered a candidate for encoding EC 1.14.14.82, flavonoid 3′-monooxygenase, based on its homology to well-characterized ortholog from sorghum (82.8% identitiy). The gene was PCR-amplified from a cDNA clone and transformed into an Arabidopsis tt7 mutants, which are defective in this function, for complementation analysis. Transgenic tt7 mutants accumulate kaempferol as the major flavonol, but the recombinant strain over-expressing the rice gene accumulated quercetin as the major flavonol, indicating that CYP75B3 encodes an EC 1.14.14.82, flavonoid 3′-monooxygenase [PMID 18726614].
7. (+)-taxifolin + 2-oxoglutarate + dioxygen => quercetin + succinate + CO2 + H2O (EC 1.14.20.6; RXN-527)
   no enzyme is linked to this step in the database
   follows step 1

Genes (1): CYP75B3

Identifier: PWY-3101
Pathway class: Flavonol Biosynthesis
References: PMID 10476065, 21643949, 18779661, 9112784

Summary:
Supporting evidence for this pathway in Oryza sativa Japonica Group: The expected taxonomic range of the pathway includes Oryza sativa Japonica Group, and, enzyme(s) that catalyzes one or more of the key reactions in this pathway were predicted in Oryza sativa Japonica Group. Summary from MetaCyc: This pathway describes the formation of flavonols with 4'-hydroxylation (kaempferol), 4',5'-hydroxylation (quercetin) and 3',4',5'-hydroxylation pattern (myricetin) from their dihydroflavonol precursors (+)-dihydrokaempferol, (+)-taxifolin and (+)-dihydromyricetin, respectively. The oxidation of the C2-C3 bond of the C ring of the dehydroflavonols to form the corresponding flavonols is carried out by 2-oxoglutarate-dependent dioxygenases (flavonol synthases) [PMID 22563787, 12126705]. Cytochrome P450-dependent monooxygenases [PMID 10476065] provide further interconnectivity and the 3'-hydroxylation of kaempferol to yield quercetin, which has been demonstrated in mutants of Arabidopsis thaliana and Nicotiana tobaccum lacking flavonoid 3'monooxygenase activities [PMID 20357139], adds another connection to the existing metabolic grid. Certain enzymes, e.g. the flavonol synthases from Citrus unshiu (CuFLS) [PMID 12180990, 12620339] and from the gymnosperm Ginkgo biloba (GbFLS1) [PMID 21643949] are bifunctional and can also act as flavanone 3β-hydroxylase in the flavonoid biosynthesis pathway, hence accommodating more than one pathway. Moreover, the recombinantly expressed and characterized anthocyanidin synthase from Ginkgo biloba has also been shown to have bifunctional properties by catalyzing the conversion of (+)-taxifolin to form quercetin, hence performing a second catalytic activity as flavonol synthase [PMID 18779661]. In Arabidopsis, quercetin is the primary flavonol in the seeds, and kaempferol is the main flavonol in whole flowers [PMID 9112784]. Myricetin, which is a widespread flavonol in the plant kingdom, has not been detected in Arabidopsis yet.
